# Amino acid metabolism > biosynthesis > glutamate family > glutamate-derived amino acids > arginine > carbamoyl phosphate synthetase heterodimer > large subunit

Organism: Eragrostis curvula
Source: MapMan bin assignment (PLAZA 5.0)

Genes assigned to this bin (1):
- EJB05_16000

Identifier: 4.1.1.1.2.1.1
Parent bin: Amino acid metabolism > biosynthesis > glutamate family > glutamate-derived amino acids > arginine > carbamoyl phosphate synthetase heterodimer
